# Biotin metabolism - Pandoraea sp. NE5
KEGG pathway pann00780
Organism: Pandoraea sp. NE5 (Prokaryotes > Bacteria > Betaproteobacteria > Pandoraea)
Genes are placed on KEGG's reference pathway by orthology. The organism may not use every step.
Class: Metabolism > Metabolism of cofactors and vitamins

Biotin biosynthesis, pimeloyl-ACP/CoA => biotin (module M00123, complete in this genome):
1. Pimeloyl-[acyl-carrier protein] => 8-Amino-7-oxononanoate. Pimeloyl-[acyl-carrier protein] + L-Alanine <=> 8-Amino-7-oxononanoate + Acyl-carrier protein + CO2 (R10124, EC 2.3.1.47). Catalysed by 8-amino-7-oxononanoate synthase: bioF (PanNE5_09880).
2. New starting compound: Pimeloyl-CoA => 8-Amino-7-oxononanoate. Pimeloyl-CoA + L-Alanine <=> 8-Amino-7-oxononanoate + CoA + CO2 (R03210, EC 2.3.1.47). Catalysed by 8-amino-7-oxononanoate synthase: bioF.
3. 8-Amino-7-oxononanoate => 7,8-Diaminononanoate. S-Adenosyl-L-methionine + 8-Amino-7-oxononanoate <=> S-Adenosyl-4-methylthio-2-oxobutanoate + 7,8-Diaminononanoate (R03231, EC 2.6.1.62). Catalysed by adenosylmethionine---8-amino-7-oxononanoate aminotransferase: bioA (PanNE5_09870).
4. 7,8-Diaminononanoate => Dethiobiotin. ATP + 7,8-Diaminononanoate + CO2 <=> ADP + Orthophosphate + Dethiobiotin (R03182, EC 6.3.3.3). Catalysed by dethiobiotin synthetase: bioD (PanNE5_09890).
5. Dethiobiotin => Biotin. Dethiobiotin + Sulfur donor + 2 S-Adenosyl-L-methionine + 2 e- + 2 H+ <=> Biotin + 2 L-Methionine + 2 5'-Deoxyadenosine (R01078, EC 2.8.1.6). Catalysed by biotin synthase: bioB (PanNE5_09900).

Pimeloyl-ACP biosynthesis, BioC-BioH pathway, malonyl-ACP => pimeloyl-ACP (module M00572, partly present):
1. Malonyl-[acyl-carrier protein] => Malonyl-[acp] methyl ester. S-Adenosyl-L-methionine + Malonyl-[acyl-carrier protein] <=> S-Adenosyl-L-homocysteine + Malonyl-[acp] methyl ester (R09543, EC 2.1.1.197). Catalysed by malonyl-CoA O-methyltransferase: bioC (PanNE5_08970).
2. Malonyl-[acp] methyl ester => 3-Ketoglutaryl-[acp] methyl ester. Malonyl-[acp] methyl ester + Malonyl-[acyl-carrier protein] <=> 3-Ketoglutaryl-[acp] methyl ester + CO2 + Acyl-carrier protein (R10115, EC 2.3.1.179, 2.3.1.41). Catalysed by 3-oxoacyl-[acyl-carrier-protein] synthase I: fabB (PanNE5_34660), PanNE5_34710; 3-oxoacyl-[acyl-carrier-protein] synthase II: fabF (PanNE5_22470), PanNE5_34680.
3. 3-Ketoglutaryl-[acp] methyl ester => 3-Hydroxyglutaryl-[acp] methyl ester. 3-Ketoglutaryl-[acp] methyl ester + NADPH + H+ <=> 3-Hydroxyglutaryl-[acp] methyl ester + NADP+ (R10116, EC 1.1.1.100). Catalysed by 3-oxoacyl-[acyl-carrier protein] reductase: fabG_1 (PanNE5_01820), fabG_2 (PanNE5_22450), fabG_3 (PanNE5_24070), PanNE5_25190, PanNE5_34350, fabG_4 (PanNE5_34690).
4. 3-Hydroxyglutaryl-[acp] methyl ester => Enoylglutaryl-[acp] methyl ester. 3-Hydroxyglutaryl-[acp] methyl ester <=> Enoylglutaryl-[acp] methyl ester + H2O (R10117, EC 4.2.1.59). Catalysed by 3-hydroxyacyl-[acyl-carrier-protein] dehydratase: fabZ (PanNE5_39030).
5. Enoylglutaryl-[acp] methyl ester => Glutaryl-[acp] methyl ester. Reaction R10118. No gene is listed for this step.
6. Glutaryl-[acp] methyl ester => 3-Ketopimeloyl-[acp] methyl ester. Glutaryl-[acp] methyl ester + Malonyl-[acyl-carrier protein] <=> 3-Ketopimeloyl-[acp] methyl ester + CO2 + Acyl-carrier protein (R10119, EC 2.3.1.179, 2.3.1.41). Catalysed by 3-oxoacyl-[acyl-carrier-protein] synthase I: fabB, PanNE5_34710; 3-oxoacyl-[acyl-carrier-protein] synthase II: fabF, PanNE5_34680.
7. 3-Ketopimeloyl-[acp] methyl ester => 3-Hydroxypimeloyl-[acp] methyl ester. 3-Ketopimeloyl-[acp] methyl ester + NADPH + H+ <=> 3-Hydroxypimeloyl-[acp] methyl ester + NADP+ (R10120, EC 1.1.1.100). Catalysed by 3-oxoacyl-[acyl-carrier protein] reductase: fabG_1, fabG_2, fabG_3, PanNE5_25190, PanNE5_34350, fabG_4.
8. 3-Hydroxypimeloyl-[acp] methyl ester => Enoylpimeloyl-[acp] methyl ester. 3-Hydroxypimeloyl-[acp] methyl ester <=> Enoylpimeloyl-[acp] methyl ester + H2O (R10121, EC 4.2.1.59). Catalysed by 3-hydroxyacyl-[acyl-carrier-protein] dehydratase: fabZ.
9. Enoylpimeloyl-[acp] methyl ester => Pimeloyl-[acyl-carrier protein] methyl ester. Reaction R10122. No gene is listed for this step.
10. Pimeloyl-[acyl-carrier protein] methyl ester => Pimeloyl-[acyl-carrier protein]. Reaction R09725. No gene is listed for this step.

Further reactions:
* 8-Amino-7-(carboxyamino)nonanoate => Dethiobiotin. 8-Amino-7-(carboxyamino)nonanoate + ATP <=> Dethiobiotin + ADP + Orthophosphate (R12934, EC 6.3.3.3). Catalysed by dethiobiotin synthetase: bioD.
* Biotin => Biotinyl-5'-AMP. ATP + Biotin <=> Diphosphate + Biotinyl-5'-AMP (R01074, EC 6.3.4.15). Catalysed by BirA family transcriptional regulator, biotin operon repressor / biotin---[acetyl-CoA-carboxylase] ligase: PanNE5_09450.
* Biotinyl-5'-AMP => Holo-[carboxylase]. Biotinyl-5'-AMP + Apo-[carboxylase] <=> AMP + Holo-[carboxylase] (R05145, EC 6.3.4.15). Catalysed by BirA family transcriptional regulator, biotin operon repressor / biotin---[acetyl-CoA-carboxylase] ligase: PanNE5_09450.
* Biotin sulfoxide => Biotin. Biotin sulfoxide + NADPH + H+ <=> Biotin + NADP+ + H2O (R10127, EC 1.-.-.-). Catalysed by biotin/methionine sulfoxide reductase: PanNE5_43730.

Modules complete in this genome:
* Biotin biosynthesis, pimeloyl-ACP/CoA => biotin (M00123)
